Organism: Corynebacterium argentoratense DSM 44202. Proteins placed by automatic annotation (unreviewed entries).

Sub-pathway: UDP from UMP (UMPK route)
Step 1 of 1: UMP kinase (EC 2.7.4.22). Genes: pyrH (CARG_06020, U3GVH3)
  UMP + ATP = UDP + ADP [RHEA:24400]

Pathway: CTP biosynthesis via de novo pathway (pyrimidine metabolism) in Corynebacterium argentoratense DSM 44202.
